A KEGG organism pathway
Organism: Corynebacterium guangdongense (Prokaryotes > Bacteria > Actinomycetota > Corynebacterium)
Projected from a reference pathway through KEGG orthologs, so not all of it need apply to this organism.

[Genes]
* CGUA_04115: putative 5-formyltetrahydrofolate cyclo-ligase [K01934; EC 6.3.3.2]
* folA (CGUA_03925): Dihydrofolate reductase [K00287; EC 1.5.1.3]
* glyA1 (CGUA_04565): Serine hydroxymethyltransferase 1 [K00600; EC 2.1.2.1]
* thyA (CGUA_03930): Thymidylate synthase [K00560; EC 2.1.1.45]

Name of this pathway: Folate transport and metabolism - Corynebacterium guangdongense
KEGG pathway cgf04981
Class: Organismal Systems > Digestive system
